Pathway: Exopolysaccharide biosynthesis - Streptomyces cyaneogriseus
KEGG pathway scw00543
Organism: Streptomyces cyaneogriseus (Prokaryotes > Bacteria > Actinomycetota > Streptomyces)
Genes are placed on KEGG's reference pathway by orthology. The organism may not use every step.
Class: Metabolism > Glycan biosynthesis and metabolism

[Genes]
  TU94_22405: transferase [K02851; EC 2.7.8.33, 2.7.8.35]
